# Spag9
Organism: Rattus norvegicus (translated from human by orthology)
Identifier: A0A0G2K6E8

Regulation collected from pathway and interaction resources:
Plk1 acts on Spag9 [HINT, RLIMS-P; PMID 19596235, 32707033, 33961781, 26468278]
A6JJR8 acts on Spag9 [HPRD, NetworKIN, PhosphoPoint, SPIKE; PMID 12391307, 17570479, 16189514]
A0A0G2K8Y1 acts on Spag9 [HPRD, PhosphoPoint, SPIKE; PMID 12391307, 16189514]
A6JYK5 activates Spag9 [SIGNOR; PMID 17074887, 18678706]
A6J4J4 acts on Spag9 [SPIKE; PMID 17525332]
Atr acts on Spag9 [SPIKE; PMID 17478428]
Cdk2 acts on Spag9 [HPRD, NetworKIN, PhosphoSite, iPTMnet, phosphoELM; PMID 17570479]
Map2k4 acts on Spag9 [HPRD, PhosphoPoint; PMID 12391307]
Mapk8 acts on Spag9 [HPRD, PhosphoPoint; PMID 12391307]
Signalling regulators without a cited paper, each inhibits Spag9: A0A8I6A0T5, A0A8I6AIV4, Dctn2, Dctn3, Dctn4 [Wang]; A6KRD4, Cdk1, Ephb2, Mapk1, Mapk7 [KEGG]
Signalling regulators without a cited paper, each activates Spag9: Csnk1d [KEGG]
A0A0G2JSI8 regulates transcription of Spag9 [HTRIdb; PMID 20610535]
A6HQV2 induces transcription of Spag9 [TFactS; PMID 19095649]
Foxp3 regulates transcription of Spag9 [HTRIdb; PMID 20554955]
Binding partners, no direction known: Arf6 [HINT, InnateDB, IntAct, Lit-BM-17, Wang; PMID 19644450, 19211056]; Nfkb1 [HPRD, IntAct, NetPath, SPIKE; PMID 14743216]; Rab8a [HINT, IntAct; PMID 29125462, 32017888]; Spag9 [HINT, HPRD; PMID 19644450, 12391307]